Glutamate biosynthesis IV

Organism: Oryza punctata
Source: Plant Reactome R-OPU-1119535; GO: L-glutamate biosynthetic process (GO:0097054)

Inferred computationally, by protein orthology, from the curated rice pathway; names of forms and residue numbers follow that pathway's proteins.

Part of: Amino acid biosynthesis

Steps:

Reaction 1: glutamate synthesis (NADH dependent) plastidic
Inputs: NADH + H+ + L-Gln + 2OG
Outputs: NAD+ + 2 L-Glu
Compartment: plastid stroma
Catalysed by: glutamate synthase (NADH), glutamate synthase (NADH) activity (EC 1.4.1.14)
Where:
  L-Gln = L-glutamine zwitterion
  2OG = 2-oxoglutarate(2-)
  L-Glu = L-glutamate(1-)
  glutamate synthase (NADH) = any of OPUNC01G26680, OPUNC05G22780
Follows, from another pathway: Formation of L-Gln from L-Glu in cytosol (in Glutamine biosynthesis I)

Genes (2): OPUNC01G26680, OPUNC05G22780